Betaine biosynthesis via choline pathway in Stappia indica

Class: Amine and polyamine biosynthesis. Proteins placed by automatic annotation (unreviewed entries).

Sub-pathway: betaine aldehyde from choline (cytochrome c reductase route)
Step 1 of 1: choline dehydrogenase (EC 1.1.99.1). Genes: SAMN05421512_106234 (A0A285SQ80)
  choline + A = betaine aldehyde + AH2 [RHEA:17433]

Sub-pathway: betaine from betaine aldehyde
Step 1 of 1: betaine-aldehyde dehydrogenase (EC 1.2.1.8). Genes: betB (SAMN05421512_106233, A0A285SVG3)
  betaine aldehyde + NAD(+) + H2O = glycine betaine + NADH + 2 H(+) [RHEA:15305]
  betaine aldehyde + NADP(+) + H2O = glycine betaine + NADPH + 2 H(+) [RHEA:30067]

Not placed at a step:
Other members. Genes: betI (SAMN05421512_106235, A0A285SRS9)
